Cell cycle organisation > cell cycle control > cyclin-dependent regulation > cyclin-dependent protein kinase complex > catalytic component CDKC
Oryza brachyantha, MapMan bin assignment (PLAZA 5.0)

Identifier: 13.1.1.2.3
Parent bin: Cell cycle organisation > cell cycle control > cyclin-dependent regulation > cyclin-dependent protein kinase complex

Genes assigned to this bin (3):
- LOC102702679 (cyclin-dependent kinase C-3)
- LOC102715663 (cyclin-dependent kinase C-1)
- OB01G53630
